RNA biosynthesis > RNA polymerase III-dependent transcription > TFIIIc transcription factor complex > component TFC1/Tau95
Asparagus officinalis, MapMan bin assignment (PLAZA 5.0)

Identifier: 15.4.4.1
Parent bin: RNA biosynthesis > RNA polymerase III-dependent transcription > TFIIIc transcription factor complex

Genes assigned to this bin (2):
- evm.TU.AsparagusV1_01.657.V1.1
- evm.TU.AsparagusV1_01.658.V1.1
